Thiamine diphosphate biosynthesis in Neogale vison

Class: Cofactor biosynthesis. Proteins placed by automatic annotation (unreviewed entries).

Sub-pathway: thiamine diphosphate from thiamine
Step 1 of 1. Genes: TPK1 (U6DT32)
  thiamine + UTP = thiamine diphosphate + UMP + H(+) [RHEA:79423]

Not placed at a step:
Other members. Genes: TPK1 (A0A8C7EYD8)
